Pyridoxal 5'-phosphate biosynthesis in Fontibacillus panacisegetis

Class: Cofactor biosynthesis. Proteins placed by automatic annotation (unreviewed entries).

Member: pyridoxal 5'-phosphate synthase (glutamine hydrolyzing) (EC 4.3.3.6). Genes: pdxS (SAMN04488542_14523, A0A1G7UH44), pdxS (FHR92_004225, A0A7W3SX49)
  aldehydo-D-ribose 5-phosphate + D-glyceraldehyde 3-phosphate + L-glutamine = pyridoxal 5'-phosphate + L-glutamate + phosphate + 3 H2O + H(+) [RHEA:31507]
Member: pyridoxal 5'-phosphate synthase (glutamine hydrolyzing) (EC 4.3.3.6); glutaminase (EC 3.5.1.2). Genes: pdxT (SAMN04488542_14522, A0A1G7UI94), pdxT (FHR92_004226, A0A7W3SWV7)
  aldehydo-D-ribose 5-phosphate + D-glyceraldehyde 3-phosphate + L-glutamine = pyridoxal 5'-phosphate + L-glutamate + phosphate + 3 H2O + H(+) [RHEA:31507]
  L-glutamine + H2O = L-glutamate + NH4(+) [RHEA:15889]
